Organism: Citrus clementina
Source: MapMan bin assignment (PLAZA 5.0)

SWI/SNF complexes (27):
LOC18040408, LOC18047559, LOC18042887, LOC18049678, LOC18031963, LOC18043782, LOC18032600, LOC18038512, LOC18044647, LOC18050193, LOC18051038, LOC18035168, LOC18054354, Ciclev10018461m.g, LOC18031865, LOC18032383, LOC18045339, LOC18052611, LOC18054595, LOC18032730, LOC18053435, Ciclev10024401m.g, LOC18042382, LOC18055581, LOC18035386,
LOC18055291, LOC18048181

ISWI complexes (13):
- LOC18037038 (DDT domain-containing protein DDB_G0282237)
- LOC18048607 (DDT domain-containing protein DDR4)
- Ciclev10015005m.g
- LOC18049187 (FHA domain-containing protein FHA2)
- LOC18051613 (homeobox-DDT domain protein RLT1)
- LOC18033859 (WD-40 repeat-containing protein MSI3)
- LOC18032504 (ISWI chromatin-remodeling complex ATPase CHR11)
- LOC18054738 (AT-rich interactive domain-containing protein 4)
- LOC18039540 (uncharacterized LOC18039540)
- LOC18035681 (DDT domain-containing protein PTM)
- LOC18051836 (homeobox-DDT domain protein RLT2)
- LOC18053146 (DDT domain-containing protein PTM)
- LOC18055080 (DDT domain-containing protein DDR4)

INO80 complex (7):
LOC18033559, LOC18046404, LOC18044616, LOC18034556, Ciclev10003914m.g, LOC18031760, LOC18055493

SWR1 complex (11):
- LOC18034224 (transcription initiation factor TFIID subunit 14b)
- LOC18035311 (SWR1 complex subunit 6)
- LOC18035922 (transcription initiation factor TFIID subunit 14b)
- LOC18036260 (ruvB-like 2)
- LOC18039548 (ruvB-like protein 1)
- LOC18039726 (SWR1 complex subunit 2)
- LOC18039817 (protein PHOTOPERIOD-INDEPENDENT EARLY FLOWERING 1)
- LOC18044227 (methyl-CpG-binding domain-containing protein 9)
- LOC18048743 (actin-related protein 4)
- LOC18049949 (SWR1-complex protein 4)
- LOC18050972 (methyl-CpG-binding domain-containing protein 9)

ALC1 complex (1):
LOC18046865

ETL1 complex (1):
LOC18033269

CHD activities (3):
- LOC18050545
- LOC18051444
- LOC18053753 (CHD3-type chromatin-remodeling factor PICKLE)

Other activities (15):
- LOC18033044 (SWI/SNF-related matrix-associated actin-dependent regulator of chromatin subfamily A-like protein 1)
- LOC18033329 (F-box protein At3g54460)
- LOC18034140 (DNA repair protein RAD5A)
- LOC18035021
- LOC18039044 (putative SWI/SNF-related matrix-associated actin-dependent regulator of chromatin subfamily A member 3-like 1)
- LOC18041055 (switch 2)
- LOC18043120
- LOC18043609 (E3 ubiquitin-protein ligase SHPRH)
- LOC18044053
- LOC18044225 (helicase-like transcription factor CHR28)
- LOC18045720 (TATA-binding protein-associated factor BTAF1)
- LOC18046734 (DNA annealing helicase and endonuclease ZRANB3)
- LOC18049929
- LOC18050387 (ATP-dependent helicase rhp16)
- LOC18053320 (helicase-like transcription factor CHR28)

MapMan bin: Chromatin organisation > nucleosome remodeling
Identifier: 12.4
Parent bin: Chromatin organisation
Child terms with annotated genes: Chromatin organisation > nucleosome remodeling > SWI/SNF chromatin remodeling complexes (27); Chromatin organisation > nucleosome remodeling > ISWI chromatin remodeling complexes (13); Chromatin organisation > nucleosome remodeling > INO80 chromatin remodeling complex (7); Chromatin organisation > nucleosome remodeling > SWR1 chromatin remodeling complex (11); Chromatin organisation > nucleosome remodeling > ALC1 chromatin remodeling complex (1); Chromatin organisation > nucleosome remodeling > ETL1 chromatin remodeling complex (1); Chromatin organisation > nucleosome remodeling > CHD chromatin remodeling activities (3); Chromatin organisation > nucleosome remodeling > other chromatin remodeling activities (15)
